Target: Pard3
Organism: Mus musculus (translated from human by orthology)
Evidence: text mining, prediction, high-throughput screens or automatic expansion of pathway diagrams; not curated as such by hand
Identifier: Q99NH2
Protein name: Partitioning defective 3 homolog

Text-mined or predicted regulation:
Phosphorylation at Ser144 by F2r [REACH; PMID 27462467]
Phosphorylation at Ser383 by Cdk1 [KEA; PMID 17570479]
Phosphorylation at Ser869 by F2r [REACH; PMID 27462467]